Na+-translocating NADH dehydrogenase in Celerinatantimonas diazotrophica

Genome GCF_914590485.1 (Gammaproteobacteria); 7 of 7 orthologous groups present.

- NqrA, Na+-transporting NADH:ubiquinone oxidoreductase, subunit NqrA (COG1726; EC 7.2.1.1): LDO33_RS12285 (WP_131911632.1, 448 aa)
  a ubiquinone + n Na(+)(in) + NADH + H(+) = a ubiquinol + n Na(+)(out) + NAD(+)
- NqrB, Na+-transporting NADH:ubiquinone oxidoreductase, subunit NqrB (COG1805; EC 7.2.1.1): LDO33_RS12280 (WP_131911631.1, 403 aa)
  a ubiquinone + n Na(+)(in) + NADH + H(+) = a ubiquinol + n Na(+)(out) + NAD(+)
- NqrC, Na+-transporting NADH:ubiquinone oxidoreductase, subunit NqrC (COG2869; EC 7.2.1.1): LDO33_RS00785 (WP_131913159.1, 258 aa), LDO33_RS12275 (WP_131911630.1, 261 aa)
  a ubiquinone + n Na(+)(in) + NADH + H(+) = a ubiquinol + n Na(+)(out) + NAD(+)
- NqrD, Na+-transporting NADH:ubiquinone oxidoreductase, subunit NqrD (COG1347; EC 7.2.1.1): LDO33_RS12270 (WP_131911629.1, 210 aa)
  a ubiquinone + n Na(+)(in) + NADH + H(+) = a ubiquinol + n Na(+)(out) + NAD(+)
- NqrE, Na+-transporting NADH:ubiquinone oxidoreductase, subunit NqrE (COG2209; EC 7.2.1.1): LDO33_RS12265 (WP_131911628.1, 202 aa)
  a ubiquinone + n Na(+)(in) + NADH + H(+) = a ubiquinol + n Na(+)(out) + NAD(+)
- NqrF, Na+-transporting NADH:ubiquinone oxidoreductase, subunit NqrF (COG2871; EC 7.2.1.1): LDO33_RS12260 (WP_131911627.1, 407 aa)
  a ubiquinone + n Na(+)(in) + NADH + H(+) = a ubiquinol + n Na(+)(out) + NAD(+)
- NqrM, Na+-NQR maturation protein NqrM (COG2991): LDO33_RS02010 (WP_131914347.1, 72 aa), LDO33_RS12255 (WP_131911626.1, 74 aa)
